Glycolate biosynthesis in Thiorhodococcus minor

Class: Organic acid metabolism. Proteins placed by automatic annotation (unreviewed entries).

Sub-pathway: glycolate from 2-phosphoglycolate
Step 1 of 1: phosphoglycolate phosphatase (EC 3.1.3.18). Genes: G3446_15650 (A0A6M0K2W7)
  2-phosphoglycolate + H2O = glycolate + phosphate [RHEA:14369]
